Organism: Helianthus annuus
Source: MapMan bin assignment (PLAZA 5.0)

Component (1):
HanXRQChr03g0091981

Component (1):
HanXRQChr13g0391161

MapMan bin: Chromatin organisation > DNA methylation > RNA-independent DNA methylation > BRAT1-BRP1 anti-silencing regulator complex
Identifier: 12.5.2.6
Parent bin: Chromatin organisation > DNA methylation > RNA-independent DNA methylation
Child terms with annotated genes: Chromatin organisation > DNA methylation > RNA-independent DNA methylation > BRAT1-BRP1 anti-silencing regulator complex > component BRAT1 (1); Chromatin organisation > DNA methylation > RNA-independent DNA methylation > BRAT1-BRP1 anti-silencing regulator complex > component BRP1 (1)
